L-ascorbate biosynthesis in Streptomyces murinus

Class: Cofactor biosynthesis. Proteins placed by automatic annotation (unreviewed entries).

Other members. Genes: HDA42_005716 (A0A7W3NTR6)
